MapMan bin: Protein modification > phosphorylation > CMGC protein kinase superfamily > protein kinase (CLK/LAMMER)
Species: Ananas comosus
Database: MapMan bin assignment (PLAZA 5.0)
Identifier: 18.4.3.2
Parent bin: Protein modification > phosphorylation > CMGC protein kinase superfamily

Genes assigned to this bin (4):
Aco005929, Aco015483, Aco025667, LOC109710167
